DNA replication in Acidothermus cellulolyticus 11B

Class: Genetic information processing. Proteins placed by automatic annotation (unreviewed entries).

Member: ribonucleoside-diphosphate reductase (EC 1.17.4.1). Genes: Acel_1724 (A0LVN6), Acel_1725 (A0LVN7)
  a 2'-deoxyribonucleoside 5'-diphosphate + [thioredoxin]-disulfide + H2O = a ribonucleoside 5'-diphosphate + [thioredoxin]-dithiol [RHEA:23252]
